tRNA modification in bacterium AB1

Genome GCA_001729625.1 (Other_Bacteria); 5 of 67 orthologous groups present.

- TsaD, tRNA A37 threonylcarbamoyltransferase TsaD (COG0533; EC 2.3.1.234): AB837_00623 (AOP70695.1, 299 aa)
- TsaE, tRNA A37 threonylcarbamoyladenosine biosynthesis protein TsaE (COG0802): AB837_00113 (AOP70203.1, 131 aa)
- TrmD, tRNA G37 N-methylase TrmD (COG0336; EC 2.1.1.228): AB837_00338 (AOP70416.1, 232 aa)
- TilS, tRNA(Ile)-lysidine synthase TilS/MesJ or tRNA-C32 2-thiocytidine synthase TtcA (COG0037; EC 6.3.4.19;EC 2.8.1.-): AB837_00015 (AOP70115.1, 349 aa)
- TruA, tRNA-U38,U39,U40 pseudouridine synthase TruA (COG0101; EC 5.4.99.12): AB837_00375 (AOP70447.1, 248 aa)
Not found in this genome: DusA (COG0042), MiaA (COG0324), MiaB (COG0621), MiaE (COG4445), TsaB (COG1214), TsaC (COG0009), TcdA (COG1179), Bud32 (COG3642), Pcc1 (COG2892), Trm11 (COG1041), TrmB (COG0220), MnmA (COG0482), MnmC (COG4121), MnmE (COG0486), MnmG (COG0445), PcnB (COG0617), QueA (COG0809), QueC (COG0603), QueD (COG0720), QueE (COG0602), QueFC (COG0780), QueG (COG1600), CCA1 (COG1746), Cgi121 (COG1617), Gcd14 (COG2519), Pus10 (COG1258), SEN2 (COG1676), SelU (COG2603), SpoU (COG0566), TadA (COG0590), Tan1 (COG1818), RluF (COG1187), Tgt (COG0343), Thg1 (COG4021), TiaS (COG1571), TmcA (COG1444), TmcAL (COG1323), Trl1 (COG5324), Trm4 (COG0144), Trm5 (COG2520), Trm7 (COG0293), TrmA (COG2265), TrmFO (COG1206), TrmJ (COG0565), Dcm (COG0270), CmoB (COG0500), CmoM (COG2227), TapT (COG1187), TrmK (COG2384), TrmL (COG0219), TrmN6 (COG4123), TrmO (COG1720), TrmR (COG4122), TrmY (COG1901), Trm1 (COG1867), Trm10 (COG2419), Trm14 (COG0116), TruB (COG0130), TruD (COG0585), Tyw1 (COG0731), Tyw3 (COG1590),  (COG2117)
